A KEGG organism pathway
Organism: Acinetobacter seifertii (Prokaryotes > Bacteria > other Gammaproteobacteria > Acinetobacter)
The steps and any description are KEGG's general ones. This genome's genes are matched to them by orthology.

## Genes
  I8T81_03250: CoA transferase [K01796; EC 5.1.99.4]
  I8T81_17690: long-chain-fatty-acid--CoA ligase [K01897; EC 6.2.1.3]
  nudC (I8T81_03745): NAD(+) diphosphatase [K03426; EC 3.6.1.22]
  nudC (I8T81_13725): NAD(+) diphosphatase [K03426; EC 3.6.1.22]
  I8T81_05175: NADP-dependent isocitrate dehydrogenase [K00031; EC 1.1.1.42]
  icd (I8T81_05185): NADP-dependent isocitrate dehydrogenase [K00031; EC 1.1.1.42]
  I8T81_11705: hydroxymethylglutaryl-CoA lyase [K01640; EC 4.1.3.4]
  katE (I8T81_11615): catalase HPII [K03781; EC 1.11.1.6]
  I8T81_01915: superoxide dismutase family protein [K04565; EC 1.15.1.1]
  I8T81_05695: superoxide dismutase [K04564; EC 1.15.1.1]

The pathway described above: Peroxisome - Acinetobacter seifertii
KEGG pathway asei04146
Class: Cellular Processes > Transport and catabolism

Peroxisomes are essential organelles that play a key role in redox signalling and lipid homeostasis. They contribute to many crucial metabolic processes such as fatty acid oxidation, biosynthesis of ether lipids and free radical detoxification. The biogenesis of peroxisomes starts with the early peroxins PEX3, PEX16 and PEX19 and proceeds via several steps. The import of membrane proteins into peroxisomes needs PEX19 for recognition, targeting and insertion via docking at PEX3. Matrix proteins in the cytosol are recognized by peroxisomal targeting signals (PTS) and transported to the docking complex at the peroxisomal membrane. Peroxisomes' deficiencies lead to severe and often fatal inherited peroxisomal disorders (PD). PDs are usually classified in two groups. The first group is disorders of peroxisome biogenesis which include Zellweger syndrome, and the second group is single peroxisomal enzyme deficiencies.
